EMBL GEMs Halomonas subterranea CGMCC 1 6495: Aromatic Compounds Degradation, B Ketoadipate pathway
Organism: Halomonas subterranea CGMCC 1 6495
5 reactions and 2 genes.
The model file names no subsystems; reactions are grouped by the subsystem or pathway that their identifiers have in BiGG, VMH, KEGG or MetaCyc, so a group may be only a fragment of its pathway.

reaction | equation | compartment | EC | gene rule | PMID
PCADYOX: Protocatechuate 3 4 dioxygenase | O2 + 3,4-Dihydroxybenzoate => 2 H+ + Cis,cis-Butadiene-1,2,4-tricarboxylate | cytosol | 1.13.11.3 | - | -
MUCCY_kt: MUCCY kt | H+ + Cis,cis-Butadiene-1,2,4-tricarboxylate => 4-Carboxymuconolactone | cytosol | 5.5.1.2 | - | -
4CMLCL_kt: 4CMLCL kt | H+ + 4-Carboxymuconolactone => CO2 + 5-Oxo-4,5-dihydrofuran-2-acetate | cytosol | 4.1.1.44 | WP_092824618.1 | -
OXOAEL: 3-oxoadipate enol-lactone hydrolase | H2O + 5-Oxo-4,5-dihydrofuran-2-acetate => H+ + 3-Oxoadipate | cytosol | 3.1.1.24 | WP_092830667.1 | -
3OADPCOAT: 3-oxoadipate CoA-transferase | Succinyl-CoA + 3-Oxoadipate => 3-Oxoadipyl-CoA + Succinate | cytosol | 2.8.3.6 | - | -

Genes: WP_092824618.1, WP_092830667.1